One subsystem of EMBL GEMs Noviherbaspirillum humi U15, a genome-scale metabolic model of Noviherbaspirillum humi U15: 9 reactions and 6 genes.
The model file names no subsystems; reactions are grouped by the subsystem or pathway that their identifiers have in BiGG, VMH, KEGG or MetaCyc, so a group may be only a fragment of its pathway.

- H2O + NAD+ + Propanal -> 2 H+ + NADH + Propionate (n-C3:0) in the cytosol. Aldehyde dehydrogenase  propanal  NAD, encoded by WP_089400383.1.
- H2O + Formamide -> Formate + Ammonium in the cytosol. FORAMD (EC 3.5.1.49), encoded by WP_089401518.1.
- D Galactarate -> H2O + 5 Dehydro 4 deoxy D glucarate in the cytosol. Galactarate dehydratase (EC 4.2.1.42), encoded by WP_089400353.1.
- 5 Dehydro 4 deoxy D glucarate -> Pyruvate + 2 Hydroxy 3 oxopropanoate in the cytosol. 5 dehydro 4 deoxyglucarate aldolase (EC 4.1.2.20), no gene assigned.
- (R)-Glycerate + NAD+ <-> H+ + NADH + 2 Hydroxy 3 oxopropanoate in the cytosol. 2 hydroxy 3 oxopropionate reductase  NAD (EC 1.1.1, 1.1.1.60), no gene assigned.
- D-Glucarate -> H2O + 5 Dehydro 4 deoxy D glucarate in the cytosol. Glucarate dehydratase (EC 4.2.1.40), encoded by WP_089400133.1.
- ATP + 2-Inosose -> ADP + Dihydroxyacetone phosphate + 2 H+ + Malonate semialdehyde in the cytosol. Inositol catabolic reactions  lumped, no gene assigned.
- 2 H2O + Dextrin -> 2 D-Glucose in the cytosol. Maltodextrin glucosidase  dextrin, encoded by WP_089398767.1.
- H+ + L-tartrate -> CO2 + (R)-Glycerate in the cytosol. Tartrate decarboxylase (EC 4.1.1.73), encoded by WP_089401234.1.

Subsystem: Carbohydrates and related molecules